MapMan bin: Cell cycle organisation > cytokinesis > preprophase microtubule organization > TON1-TRM-PP2A (TTP) preprophase band formation complex > scaffolding component PP2A-phosphatase
Species: Trifolium pratense
Database: MapMan bin assignment (PLAZA 5.0)
Identifier: 13.4.1.2.4
Parent bin: Cell cycle organisation > cytokinesis > preprophase microtubule organization > TON1-TRM-PP2A (TTP) preprophase band formation complex

Genes assigned to this bin (2):
- TPR.G26318
- TPR.G35238
